Pathway: Lysine biosynthesis - Nocardioides euryhalodurans
KEGG pathway noy00300
Organism: Nocardioides euryhalodurans (Prokaryotes > Bacteria > Actinomycetota > Nocardioides)
The steps and any description are KEGG's general ones. This genome's genes are matched to them by orthology.
Class: Metabolism > Amino acid metabolism

Lysine biosynthesis, succinyl-DAP pathway, aspartate => lysine (module M00016, complete in this genome):
(1) L-Aspartate => 4-Phospho-L-aspartate. ATP + L-Aspartate <=> ADP + 4-Phospho-L-aspartate (R00480, EC 2.7.2.4). Catalysed by aspartate kinase: EXE57_10460.
(2) 4-Phospho-L-aspartate => L-Aspartate 4-semialdehyde. L-Aspartate 4-semialdehyde + Orthophosphate + NADP+ <=> 4-Phospho-L-aspartate + NADPH + H+ (R02291, EC 1.2.1.11). Catalysed by aspartate-semialdehyde dehydrogenase: EXE57_10455.
(3) L-Aspartate 4-semialdehyde => (2S,4S)-4-Hydroxy-2,3,4,5-tetrahydrodipicolinate. L-Aspartate 4-semialdehyde + Pyruvate <=> (2S,4S)-4-Hydroxy-2,3,4,5-tetrahydrodipicolinate + H2O (R10147, EC 4.3.3.7). Catalysed by 4-hydroxy-tetrahydrodipicolinate synthase: dapA (EXE57_03620), EXE57_11605.
(4) (2S,4S)-4-Hydroxy-2,3,4,5-tetrahydrodipicolinate => 2,3,4,5-Tetrahydrodipicolinate. 2,3,4,5-Tetrahydrodipicolinate + NAD+ + H2O <=> (2S,4S)-4-Hydroxy-2,3,4,5-tetrahydrodipicolinate + NADH + H+ (R04198, EC 1.17.1.8). Catalysed by 4-hydroxy-tetrahydrodipicolinate reductase: dapB (EXE57_09625), EXE57_19055. Alternatively: 2,3,4,5-Tetrahydrodipicolinate + NADP+ + H2O <=> (2S,4S)-4-Hydroxy-2,3,4,5-tetrahydrodipicolinate + NADPH + H+ (R04199, EC 1.17.1.8). Catalysed by 4-hydroxy-tetrahydrodipicolinate reductase: dapB, EXE57_19055.
(5) 2,3,4,5-Tetrahydrodipicolinate => N-Succinyl-2-L-amino-6-oxoheptanedioate. Succinyl-CoA + 2,3,4,5-Tetrahydrodipicolinate + H2O <=> CoA + N-Succinyl-2-L-amino-6-oxoheptanedioate (R04365, EC 2.3.1.117). Catalysed by 2,3,4,5-tetrahydropyridine-2,6-dicarboxylate N-succinyltransferase: dapD (EXE57_16480).
(6) N-Succinyl-2-L-amino-6-oxoheptanedioate <=> N-Succinyl-LL-2,6-diaminoheptanedioate. N-Succinyl-LL-2,6-diaminoheptanedioate + 2-Oxoglutarate <=> N-Succinyl-2-L-amino-6-oxoheptanedioate + L-Glutamate (R04475, EC 2.6.1.17). Catalysed by acetylornithine/N-succinyldiaminopimelate aminotransferase: EXE57_02720; N-succinyldiaminopimelate aminotransferase: EXE57_13815.
(7) N-Succinyl-LL-2,6-diaminoheptanedioate => LL-2,6-Diaminoheptanedioate. N-Succinyl-LL-2,6-diaminoheptanedioate + H2O <=> Succinate + LL-2,6-Diaminoheptanedioate (R02734, EC 3.5.1.18). Catalysed by succinyl-diaminopimelate desuccinylase: EXE57_16560.
(8) LL-2,6-Diaminoheptanedioate <=> meso-2,6-Diaminoheptanedioate (R02735, EC 5.1.1.7). Catalysed by diaminopimelate epimerase: EXE57_08335.
(9) meso-2,6-Diaminoheptanedioate => L-Lysine. meso-2,6-Diaminoheptanedioate <=> L-Lysine + CO2 (R00451, EC 4.1.1.20). Catalysed by diaminopimelate decarboxylase: lysA (EXE57_05240).

Further reactions:
* meso-2,6-Diaminoheptanedioate => UDP-N-acetylmuramoyl-L-alanyl-gamma-D-glutamyl-meso-2,6-diaminopimelate. ATP + UDP-N-acetylmuramoyl-L-alanyl-D-glutamate + meso-2,6-Diaminoheptanedioate <=> ADP + Orthophosphate + UDP-N-acetylmuramoyl-L-alanyl-gamma-D-glutamyl-meso-2,6-diaminopimelate (R02788, EC 6.3.2.13). Catalysed by UDP-N-acetylmuramoyl-L-alanyl-D-glutamate--2,6-diaminopimelate ligase: EXE57_00100.
* UDP-N-acetylmuramoyl-L-alanyl-gamma-D-glutamyl-meso-2,6-diaminopimelate => UDP-N-acetylmuramoyl-L-alanyl-D-glutamyl-6-carboxy-L-lysyl-D-alanyl-D-alanine. ATP + UDP-N-acetylmuramoyl-L-alanyl-gamma-D-glutamyl-meso-2,6-diaminopimelate + D-Alanyl-D-alanine <=> ADP + Orthophosphate + UDP-N-acetylmuramoyl-L-alanyl-D-glutamyl-6-carboxy-L-lysyl-D-alanyl-D-alanine (R04617, EC 6.3.2.10). Catalysed by UDP-N-acetylmuramoyl-tripeptide--D-alanyl-D-alanine ligase: EXE57_00105.
* L-Homoserine <=> L-Aspartate 4-semialdehyde. L-Homoserine + NAD+ <=> L-Aspartate 4-semialdehyde + NADH + H+ (R01773, EC 1.1.1.3). Catalysed by homoserine dehydrogenase: EXE57_05235.
* L-Homoserine <=> L-Aspartate 4-semialdehyde. L-Homoserine + NADP+ <=> L-Aspartate 4-semialdehyde + NADPH + H+ (R01775, EC 1.1.1.3). Catalysed by homoserine dehydrogenase: EXE57_05235.

Modules complete in this genome:
* Lysine biosynthesis, succinyl-DAP pathway, aspartate => lysine (M00016)
